# Oxidative phosphorylation - Endozoicomonas euniceicola
KEGG pathway eei00190
Organism: Endozoicomonas euniceicola (Prokaryotes > Bacteria > other Gammaproteobacteria > Endozoicomonas)
The steps and any description are KEGG's general ones. This genome's genes are matched to them by orthology.
Class: Metabolism > Energy metabolism

Reactions
* Succinate + Quinone => Fumarate + Hydroquinone. Quinone + Succinate <=> Hydroquinone + Fumarate (R02164, EC 1.3.5.1). Catalysed by succinate dehydrogenase flavoprotein subunit: sdhA (NX720_21445); succinate dehydrogenase iron-sulfur subunit: NX720_21450; succinate dehydrogenase cytochrome b subunit: sdhC (NX720_21435); succinate dehydrogenase membrane anchor subunit: sdhD (NX720_21440); succinate dehydrogenase flavoprotein subunit: frdA (NX720_17805); succinate dehydrogenase iron-sulfur subunit: NX720_17810; succinate dehydrogenase subunit C: NX720_17815; succinate dehydrogenase subunit D: NX720_17820.

Other genes on the map
* NX720_16845: NAD(P)/FAD-dependent oxidoreductase [K03885; EC 1.6.5.9]
* petA (NX720_19060): ubiquinol-cytochrome c reductase iron-sulfur subunit [K00411; EC 7.1.1.8]
* NX720_19065: cytochrome b N-terminal domain-containing protein [K00412]
* NX720_19070: cytochrome c1 [K00413]
* cyoE (NX720_10590): heme o synthase [K02257; EC 2.5.1.141]
* NX720_10615: cytochrome c oxidase subunit 3 [K02276; EC 7.1.1.9]
* ctaD (NX720_10625): cytochrome c oxidase subunit I [K02274; EC 7.1.1.9]
* coxB (NX720_10630): cytochrome c oxidase subunit II [K02275; EC 7.1.1.9]
* NX720_10620: cytochrome c oxidase assembly protein [K02258]
* NX720_10595: COX15/CtaA family protein [K02259; EC 1.17.99.9]
* ccoN (NX720_03780): cytochrome-c oxidase, cbb3-type subunit I [K00404; EC 7.1.1.9]
* ccoO (NX720_03785): cytochrome-c oxidase, cbb3-type subunit II [K00405]
* NX720_03790: cbb3-type cytochrome c oxidase subunit 3 [K00407]
* ccoP (NX720_03795): cytochrome-c oxidase, cbb3-type subunit III [K00406]
* NX720_25800: cytochrome ubiquinol oxidase subunit I [K00425; EC 7.1.1.7]
* cydB (NX720_25805): cytochrome d ubiquinol oxidase subunit II [K00426; EC 7.1.1.7]
* cydX (NX720_25810): cytochrome bd-I oxidase subunit CydX [K00424; EC 7.1.1.7]
* atpA (NX720_10990): F0F1 ATP synthase subunit alpha [K02111; EC 7.1.2.2, 7.2.2.1]
* atpD (NX720_11000): F0F1 ATP synthase subunit beta [K02112; EC 7.1.2.2, 7.2.2.1]
* atpG (NX720_10995): F0F1 ATP synthase subunit gamma [K02115]
* NX720_10985: F0F1 ATP synthase subunit delta [K02113]
* NX720_11005: F0F1 ATP synthase subunit epsilon [K02114]
* atpB (NX720_10970): F0F1 ATP synthase subunit A [K02108]
* NX720_10980: F0F1 ATP synthase subunit B [K02109]
* atpE (NX720_10975): F0F1 ATP synthase subunit C [K02110]
* NX720_19465: V-type ATP synthase subunit A [K02117; EC 7.1.2.2, 7.2.2.1]
* NX720_19495: V-type ATP synthase subunit B [K02118]
* NX720_19490: V-type ATP synthase subunit D [K02120]
* NX720_19475: hypothetical protein [K02121]
* NX720_19485: V-type ATP synthase subunit I [K02123]
* NX720_19480: ATP synthase subunit C [K02124]
* ppa (NX720_17705): inorganic diphosphatase [K01507; EC 3.6.1.1]
* NX720_10575: manganese-dependent inorganic pyrophosphatase [K15986; EC 3.6.1.1]
* ppk1 (NX720_12535): polyphosphate kinase 1 [K00937; EC 2.7.4.1]

Modules complete in this genome
* Fumarate reductase, prokaryotes (M00150)
* Cytochrome c oxidase, cbb3-type (M00156)
* Cytochrome bd ubiquinol oxidase (M00153)
* Succinate dehydrogenase, prokaryotes (M00149)
* Cytochrome bc1 complex respiratory unit (M00151)
* Cytochrome c oxidase, prokaryotes (M00155)
* F-type ATPase, prokaryotes and chloroplasts (M00157)
